MapMan bin: Protein homeostasis > ubiquitin-proteasome system > ubiquitin-fold protein deconjugation > RUB deconjugation > COP9 signalosome complex > component CSN4
Species: Triticum turgidum
Database: MapMan bin assignment (PLAZA 5.0)
Identifier: 19.2.3.3.1.4
Parent bin: Protein homeostasis > ubiquitin-proteasome system > ubiquitin-fold protein deconjugation > RUB deconjugation > COP9 signalosome complex

Genes assigned to this bin (2):
- TRITD4Av1G015300
- TRITD4Bv1G156790
